# CD2 targets

Organism: Solanum lycopersicum
Source: PlantRegMap
Method: promoter motif matches that lie in conserved elements or pass the FunTFBS conservation filter

Targets with a functional binding site (FunTFBS) (7):
5PT1, EXPA4, Solyc02g023940.1, Solyc05g009100.2, Solyc08g081260.1, Solyc09g061790.1, Solyc10g076420.1

Targets with a motif in a conserved element (27):
Solyc01g056520.2, Solyc11g044940.1, Solyc07g018370.1, Solyc01g100240.2, Solyc07g063210.2, Solyc02g023950.2, Solyc03g097690.2, Solyc01g056960.1, psbZ, Solyc04g005670.1, Solyc12g006600.1, Solyc06g075440.1, Solyc08g078840.2, Solyc07g049430.2, Solyc01g100310.2, Solyc03g058230.1, Solyc11g012600.1, Solyc03g121180.2, Solyc10g017950.1, ABCG10, Solyc01g109270.2, Solyc11g050770.1, Solyc07g066570.2, Solyc12g056720.1, Solyc04g071110.1,
Solyc10g055370.1, Solyc04g008650.2

Transcription factor gene: Solyc01g091630.2
Product: cutin deficient 2
